Organism: Chenopodium quinoa
Source: MapMan bin assignment (PLAZA 5.0)

Genes assigned to this bin (8):
LOC110738772 LOC110708635 LOC110688051 LOC110729084 LOC110694155 AUR62011033 LOC110717447 LOC110684417

MapMan bin: Cytoskeleton organisation > microtubular network > microtubule dynamics > cortical microtubule organisation > regulatory protein (CORD)
Identifier: 20.1.5.4.2
Parent bin: Cytoskeleton organisation > microtubular network > microtubule dynamics > cortical microtubule organisation
